Terpenoid backbone biosynthesis in Lactobacillus helveticus H10
Subsystem of AGORA2 Lactobacillus helveticus H10, a genome-scale metabolic model of Lactobacillus helveticus H10, version 2.01. It holds 7 reactions and 4 genes.
Reactions are grouped by the subsystem they have in other AGORA2 strains.

1. 1-deoxy-D-xylulose 5-phosphate synthase (DXPS), EC 4.1.3.37
   Glyceraldehyde 3-phosphate + H+ + Pyruvate -> CO2 + 1-deoxy-D-xylulose 5-phosphate  (cytoplasm)
   Genes: 767462.3.374.peg

2. geranylgeranyltranstransferase (GGTT), EC 2.5.1.81
   2-trans,6-trans,10-trans-geranylgeranyl diphosphate(3-) + Isopentenyl diphosphate -> all-trans-Pentaprenyl diphosphate + Diphosphate  (cytoplasm)
   Genes: LBHH_RS02460

3. trans-pentaprenyltranstransferase (PPTT), EC 2.5.1.90
   Isopentenyl diphosphate + all-trans-Pentaprenyl diphosphate -> all-trans-Hexaprenyl diphosphate + Diphosphate  (cytoplasm)
   Genes: LBHH_RS02460

4. trans-hexaprenyltranstransferase (HEXTT), EC 2.5.1.30
   all-trans-Hexaprenyl diphosphate + Isopentenyl diphosphate -> all-trans-Heptaprenyl diphosphate + Diphosphate  (cytoplasm)
   Genes: LBHH_RS02460 and unknown gene

5. all-trans-Heptaprenyltransferase (HETT), EC 2.5.1.90
   all-trans-Heptaprenyl diphosphate + Isopentenyl diphosphate -> all-trans-Octaprenyl diphosphate + Diphosphate  (cytoplasm)

6. dimethylallyl-diphosphate:leachianone-G 2-dimethylallyltransferase (LCNGDMAT)
   Dimethylallyl diphosphate + Leachianone G <-> Diphosphate + Sophoraflavanone G  (cytoplasm)
   Genes: LBHH_RS03325

7. S-prenyl-L-cysteine:oxygen oxidoreductase (PCYSOR)
   H2O + O2 + Prenyl-L-cysteine -> L-cysteine + Hydrogen peroxide + Prenal  (cytoplasm)
   Genes: msrA

Genes: 767462.3.374.peg, LBHH_RS02460, LBHH_RS03325, msrA